Organism: Floricoccus tropicus. Proteins placed by automatic annotation (unreviewed entries).

Sub-pathway: ppGpp from GTP
Step 1 of 2: GTP diphosphokinase (EC 2.7.6.5). Genes: BG261_06635 (A0A1E8GM20)
  GTP + ATP = guanosine 3'-diphosphate 5'-triphosphate + AMP [RHEA:22088]

Not placed at a step:
Other members. Genes: BG261_08340 (A0A1E8GJ76)

Pathway: ppGpp biosynthesis (purine metabolism) in Floricoccus tropicus.
